A KEGG organism pathway
Organism: Halorhabdus utahensis (Prokaryotes > Archaea > Methanobacteriota > Halorhabdus)
Genes are placed on KEGG's reference pathway by orthology. The organism may not use every step.

Reactions:
- D-Glucose 1-phosphate => dTDP-glucose. dTTP + D-Glucose 1-phosphate <=> Diphosphate + dTDP-glucose (R02328, EC 2.7.7.24). Catalysed by glucose-1-phosphate thymidylyltransferase: Huta_2143, Huta_2710, Huta_1048, Huta_0991, Huta_1140; UDP-N-acetylglucosamine diphosphorylase / glucose-1-phosphate thymidylyltransferase / UDP-N-acetylgalactosamine diphosphorylase / glucosamine-1-phosphate N-acetyltransferase / galactosamine-1-phosphate N-acetyltransferase: Huta_2917.
- dTDP-glucose => dTDP-4-oxo-6-deoxy-D-glucose. dTDP-glucose <=> dTDP-4-oxo-6-deoxy-D-glucose + H2O (R06513, EC 4.2.1.46). Catalysed by dTDP-glucose 4,6-dehydratase: Huta_2146.

Compounds on the reference map, across all species:
D-Glucose 1-phosphate; dTDP-glucose; dTDP-4-amino-4,6-dideoxy-D-glucose; Acarbose; dTDP-4-oxo-6-deoxy-D-glucose; Validamycin A; 2-epi-5-epi-Valiolone; 2-epi-5-epi-Valiolone 7-phosphate; 5-epi-Valiolone 7-phosphate; 5-epi-Valiolone; 2-Keto-5-epi-valiolone; Valienone; Valienone 7-phosphate; Salbostatin; Cetoniacytone A; Validoxylamine A; alpha-D-Sedoheptulopyranose 7-phosphate; Acarbose 7IV-phosphate; 5-epi-Valiolol 7-phosphate; 1-epi-Valienol 7-phosphate; 1,7-Diphospho-1-epi-valienol; NDP-1-epi-valienol 7-phosphate; dTDP-acarviose-7-phosphate; 1-epi-Valienol 1-phosphate; NDP-1-epi-valienol; Salbostatin 6'-phosphate; Validamine 7-phosphate; Validone 7-phosphate; Validoxylamine A 7'-phosphate; 2-Amino-5-epi-valiolone; 2-Aminovalienone; Cetoniacytone B; Validamycin B; Valienol 1-phosphate; GDP-valienol; Valienol 7-phosphate

This pathway is Acarbose and validamycin biosynthesis - Halorhabdus utahensis.
KEGG pathway hut00525
Class: Metabolism > Biosynthesis of other secondary metabolites

Related pathways:
- Pentose phosphate pathway; Amino sugar and nucleotide sugar metabolism
